Organism: Enterococcus pallens ATCC BAA-351. Proteins placed by automatic annotation (unreviewed entries).

Sub-pathway: glutathione from L-cysteine and L-glutamate
Step 1 of 2: glutamate--cysteine ligase (EC 6.3.2.2); glutathione synthase (EC 6.3.2.3). Genes: gshAB (UAU_01463, R2SRR6)
  L-cysteine + L-glutamate + ATP = gamma-L-glutamyl-L-cysteine + ADP + phosphate + H(+) [RHEA:13285]
  gamma-L-glutamyl-L-cysteine + glycine + ATP = glutathione + ADP + phosphate + H(+) [RHEA:13557]

Pathway: glutathione biosynthesis (sulfur metabolism) in Enterococcus pallens ATCC BAA-351.
